MapMan bin: Photosynthesis > photophosphorylation > ATP synthase complex > peripheral CF1 subcomplex
Species: Phyllostachys edulis
Database: MapMan bin assignment (PLAZA 5.0)
Identifier: 1.1.9.2
Parent bin: Photosynthesis > photophosphorylation > ATP synthase complex
Child terms with annotated genes: Photosynthesis > photophosphorylation > ATP synthase complex > peripheral CF1 subcomplex > subunit gamma (2); Photosynthesis > photophosphorylation > ATP synthase complex > peripheral CF1 subcomplex > subunit delta (2)

Photosynthesis > photophosphorylation > ATP synthase complex > peripheral CF1 subcomplex > subunit gamma (2):
PH02Gene12750, PH02Gene33124

Photosynthesis > photophosphorylation > ATP synthase complex > peripheral CF1 subcomplex > subunit delta (2):
PH02Gene06465 PH02Gene01015
